Adenosylcobalamin biosynthesis in Facklamia miroungae

Class: Cofactor biosynthesis. Proteins placed by automatic annotation (unreviewed entries).

Sub-pathway: adenosylcobalamin from cob(II)yrinate a,c-diamide
Step 2 of 7: corrinoid adenosyltransferase (EC 2.5.1.17). Genes: SAMN05421791_102291 (A0A1G7R0J6)
  2 cob(II)yrinate a,c diamide + reduced [electron-transfer flavoprotein] + 2 ATP = 2 adenosylcob(III)yrinate a,c-diamide + 2 triphosphate + oxidized [electron-transfer flavoprotein] + 3 H(+) [RHEA:11528]
  2 cob(II)alamin + reduced [electron-transfer flavoprotein] + 2 ATP = 2 adenosylcob(III)alamin + 2 triphosphate + oxidized [electron-transfer flavoprotein] + 3 H(+) [RHEA:28671]
Step 5 of 7: adenosylcobinamide-phosphate guanylyltransferase (EC 2.7.7.62); adenosylcobinamide kinase (EC 2.7.1.156). Genes: SAMN05421791_102296 (A0A1G7R0R2)
  adenosylcob(III)inamide phosphate + GTP + H(+) = adenosylcob(III)inamide-GDP + diphosphate [RHEA:22712]
  adenosylcob(III)inamide + ATP = adenosylcob(III)inamide phosphate + ADP + H(+) [RHEA:15769]
  adenosylcob(III)inamide + GTP = adenosylcob(III)inamide phosphate + GDP + H(+) [RHEA:15765]
Step 7 of 7: adenosylcobinamide-GDP ribazoletransferase (EC 2.7.8.26). Genes: cobS (SAMN05421791_102294, A0A1G7R0J5)
  alpha-ribazole 5'-phosphate + adenosylcob(III)inamide-GDP = adenosylcob(III)alamin 5'-phosphate + GMP + H(+) [RHEA:23560]
  alpha-ribazole + adenosylcob(III)inamide-GDP = adenosylcob(III)alamin + GMP + H(+) [RHEA:16049]
